Bacterial chemotaxis - Xanthomonas vesicatoria
KEGG pathway xve02030
Organism: Xanthomonas vesicatoria (Prokaryotes > Bacteria > other Gammaproteobacteria > Xanthomonas)
The steps and any description are KEGG's general ones. This genome's genes are matched to them by orthology.
Class: Cellular Processes > Cell motility

## Interactions and regulation (reference wiring, genes placed by orthology)
* Key: -> activation, -| inhibition, => induced expression, =| repressed expression, --- binding, -+- dissociation, ..> indirect effect, -/- lost interaction, ... state change.
* BJD12_00950 [cheA]/BJD12_01055 [cheA]/BJD12_05230 [cheA] -> BJD12_00955 [cheY]/BJD12_01065 [cheY]; BJD12_00855 [cheB] group (BJD12_00855 [cheB], BJD12_05260 [cheB], BJD12_19705 [cheB], BJD12_09540 [cheBR]); BJD12_01360 [cheV] (phosphorylation)
* BJD12_00855 [cheB] group -> BJD12_00435 [mcp] group (BJD12_00435 [mcp], BJD12_00870 [mcp], BJD12_00895 [mcp], BJD12_00900 [mcp], BJD12_00905 [mcp], BJD12_00910 [mcp], BJD12_00915 [mcp], BJD12_00920 [mcp], BJD12_00930 [mcp], BJD12_00935 [mcp], BJD12_00945 [mcp], BJD12_01410 [mcp], BJD12_02455 [mcp], BJD12_03185 [mcp], BJD12_05240 [mcp], BJD12_06480 [mcp], BJD12_06885 [mcp], BJD12_08240 [mcp], BJD12_14085 [mcp], BJD12_15865 [mcp], BJD12_19885 [mcp], BJD12_21780 [mcp], BJD12_22175 [mcp]) (demethylation, inhibition)
* BJD12_00435 [mcp] group -> the complex of BJD12_00880 [cheW] group (BJD12_00880 [cheW], BJD12_00965 [cheW], BJD12_03180 [cheW], BJD12_05245 [cheW]) + BJD12_00950 [cheA]/BJD12_01055 [cheA]/BJD12_05230 [cheA]
* BJD12_00955 [cheY]/BJD12_01065 [cheY] ..> the complex of BJD12_01135 [fliN] + BJD12_01140 [fliM] + BJD12_01170 [fliG]
* the complex of BJD12_01135 [fliN] + BJD12_01140 [fliM] + BJD12_01170 [fliG] ..> the complex of motC/BJD12_09350 [motA] + BJD12_00975 [motB]/BJD12_09355 [motB]
* BJD12_00860 [cheD] -> BJD12_00435 [mcp] group
* BJD12_00865 [cheR] group (BJD12_00865 [cheR], BJD12_05255 [cheR], BJD12_19710 [cheR], BJD12_09540 [cheBR]) -> BJD12_00435 [mcp] group (methylation, inhibition)
* BJD12_01060 [cheZ] -| BJD12_00955 [cheY]/BJD12_01065 [cheY] (dephosphorylation)
* BJD12_01135 [fliN] -| BJD12_00955 [cheY]/BJD12_01065 [cheY] (dephosphorylation)

## Genes
* BJD12_00435: methyl-accepting chemotaxis protein [K03406]
* BJD12_00870: methyl-accepting chemotaxis protein [K03406]
* BJD12_00895: methyl-accepting chemotaxis protein [K03406]
* BJD12_00900: methyl-accepting chemotaxis protein [K03406]
* BJD12_00905: methyl-accepting chemotaxis protein [K03406]
* BJD12_00910: methyl-accepting chemotaxis protein [K03406]
* BJD12_00915: methyl-accepting chemotaxis protein [K03406]
* BJD12_00920: methyl-accepting chemotaxis protein [K03406]
* BJD12_00930: chemotaxis protein [K03406]
* BJD12_00935: chemotaxis protein [K03406]
* BJD12_00945: methyl-accepting chemotaxis protein [K03406]
* BJD12_01410: chemotaxis protein [K03406]
* BJD12_02455: HAMP domain-containing protein [K03406]
* BJD12_03185: methyl-accepting chemotaxis protein [K03406]
* BJD12_05240: methyl-accepting chemotaxis protein [K03406]
* BJD12_06480: methyl-accepting chemotaxis protein [K03406]
* BJD12_06885: chemotaxis protein [K03406]
* BJD12_08240: chemotaxis protein [K03406]
* BJD12_14085: methyl-accepting chemotaxis protein [K03406]
* BJD12_15865: chemotaxis protein [K03406]
* BJD12_19885: methyl-accepting chemotaxis protein [K03406]
* BJD12_21780: methyl-accepting chemotaxis protein [K03406]
* BJD12_22175: chemotaxis protein [K03406]
* BJD12_00950: chemotaxis protein CheA [K03407; EC 2.7.13.3]
* BJD12_01055: chemotaxis protein CheA [K03407; EC 2.7.13.3]
* BJD12_05230: chemotaxis protein CheA [K03407; EC 2.7.13.3]
* BJD12_00880: chemotaxis protein CheW [K03408]
* BJD12_00965: chemotaxis protein [K03408]
* BJD12_03180: hypothetical protein [K03408]
* BJD12_05245: hypothetical protein [K03408]
* BJD12_00955: response regulator [K03413]
* BJD12_01065: response regulator [K03413]
* BJD12_01060: chemotaxis protein [K03414]
* BJD12_00855: chemotaxis response regulator protein-glutamate methylesterase [K03412; EC 3.1.1.61, 3.5.1.44]
* BJD12_05260: chemotaxis response regulator protein-glutamate methylesterase [K03412; EC 3.1.1.61, 3.5.1.44]
* BJD12_19705: chemotaxis protein CheB [K03412; EC 3.1.1.61, 3.5.1.44]
* BJD12_09540: methyltransferase [K13924; EC 2.1.1.80, 3.1.1.61]
* BJD12_01360: chemotaxis protein CheW [K03415]
* BJD12_00860: chemotaxis protein CheD [K03411; EC 3.5.1.44]
* BJD12_00865: chemotaxis protein CheR [K00575; EC 2.1.1.80]
* BJD12_05255: SAM-dependent methyltransferase [K00575; EC 2.1.1.80]
* BJD12_19710: chemotaxis protein CheR [K00575; EC 2.1.1.80]
* BJD12_01170: flagellar motor switch protein FliG [K02410]
* BJD12_01140: flagellar motor switch protein FliM [K02416]
* BJD12_01135: flagellar motor switch protein FliN [K02417]
* motC (BJD12_00980): flagellar motor protein [K02556]
* BJD12_09350: flagellar motor stator protein MotA [K02556]
* BJD12_00975: flagellar motor protein MotD [K02557]
* BJD12_09355: flagellar motor protein MotB [K02557]
